# Cell cycle organisation > mitosis and meiosis > meiotic recombination > meiotic double strand break initiation > meiotic topoisomerase-VI complex > accessory component RHL1

Organism: Olea europaea
Source: MapMan bin assignment (PLAZA 5.0)

Genes assigned to this bin (1):
- Oeu023551.1

Identifier: 13.3.5.2.1.4
Parent bin: Cell cycle organisation > mitosis and meiosis > meiotic recombination > meiotic double strand break initiation > meiotic topoisomerase-VI complex
